L-alanine degradation via dehydrogenase pathway in Mycobacterium dioxanotrophicus

Class: Amino-acid degradation. Proteins placed by automatic annotation (unreviewed entries).

Sub-pathway: NH(3) and pyruvate from L-alanine
Step 1 of 1: alanine dehydrogenase (EC 1.4.1.1). Genes: BTO20_22390 (A0A1Y0C6Q5)
  L-alanine + NAD(+) + H2O = pyruvate + NH4(+) + NADH + H(+) [RHEA:18405]
